Organism: Rhodoferax antarcticus ANT.BR. Proteins placed by automatic annotation (unreviewed entries).

Sub-pathway: 7,8-dihydrofolate from 2-amino-4-hydroxy-6-hydroxymethyl-7,8-dihydropteridine diphosphate and 4-aminobenzoate
Step 1 of 2: dihydropteroate synthase (EC 2.5.1.15). Genes: folP (BLL52_3498, A0A1Q8YBK5)
  (7,8-dihydropterin-6-yl)methyl diphosphate + 4-aminobenzoate = 7,8-dihydropteroate + diphosphate [RHEA:19949]
Step 2 of 2: tetrahydrofolate synthase (EC 6.3.2.17); dihydrofolate synthase (EC 6.3.2.12). Genes: BLL52_3728 (A0A1Q8YAD8)
  (6S)-5,6,7,8-tetrahydrofolyl-(gamma-L-Glu)(n) + L-glutamate + ATP = (6S)-5,6,7,8-tetrahydrofolyl-(gamma-L-Glu)(n+1) + ADP + phosphate + H(+) [RHEA:10580]
  7,8-dihydropteroate + L-glutamate + ATP = 7,8-dihydrofolate + ADP + phosphate + H(+) [RHEA:23584]
  (6R)-5,10-methylenetetrahydrofolyl-(gamma-L-Glu)(n) + L-glutamate + ATP = (6R)-5,10-methylenetetrahydrofolyl-(gamma-L-Glu)(n+1) + ADP + phosphate + H(+) [RHEA:51912]
  10-formyltetrahydrofolyl-(gamma-L-Glu)(n) + L-glutamate + ATP = 10-formyltetrahydrofolyl-(gamma-L-Glu)(n+1) + ADP + phosphate + H(+) [RHEA:51904]

Sub-pathway: 5,6,7,8-tetrahydrofolate from 7,8-dihydrofolate
Step 1 of 1: dihydrofolate reductase (EC 1.5.1.3). Genes: folA (BLL52_3652, A0A1Q8Y9V7)
  (6S)-5,6,7,8-tetrahydrofolate + NADP(+) = 7,8-dihydrofolate + NADPH + H(+) [RHEA:15009]

Not placed at a step:
Other members. Genes: folK (BLL52_2915, A0A1Q8YFA9)

Pathway: tetrahydrofolate biosynthesis (cofactor biosynthesis) in Rhodoferax antarcticus ANT.BR.
